Organism: Salvia miltiorrhiza Bunge
Source: RedsageCyc enzyme list, placed on PMN pathways by enzyme name (computationally predicted pathway/genome database)

Reaction steps:
1. 4-aminobutanoate + 2-oxoglutarate => succinate semialdehyde + L-glutamate (EC 2.6.1.19)
   enzyme: 4-aminobutyrate aminotransferase, encoded by SMIL_00001537
2. succinate semialdehyde + H2O + NAD+ => succinate + NADH + 2 H+ (EC 1.2.1.24)
   enzyme: succinate semialdehyde dehydrogenase (NAD+), encoded by SMIL_00006255, SMIL_00020614

Genes (3): SMIL_00001537, SMIL_00006255, SMIL_00020614

This is the pathway 4-aminobutanoate degradation I

Identifier: PWY-6535
Synonyms: γ-amino-butyrate shunt; GABA degradation; 4-aminobutyrate degradation I; 4-aminobutanoic acid degradation I
Pathway class: 4-Aminobutanoate Degradation
Part of: GABA shunt II
Linked pathways: 4-aminobutanoate -> putrescine degradation I -> putrescine degradation II; succinate -> TCA cycle I (prokaryotic)
Evidence in the reference record: experimental

Summary (from the reference record of this pathway):
General Background 4-aminobutanoate (GABA) is the major inhibitory neurotransmitter in the mammalian brain. Recent findings suggest that GABA has a role as a signal molecule in plants as well [PMID 15003233]. In animals and plants GABA is produced by the cytosolic enzyme glutamate decarboxylase. The most common path for GABA degradation involves transamination to succinate semialdehyde, followed by oxidation to succinate. Diiferent variants of both enzymes are known. The amino-group acceptor for the transamination can be either 2-oxoglutarate (e.g. in mammalian brain [PMID 13044808]) or pyruvate (e.g. in the plant Arabidopsis thaliana ler ). Different variants of the second enzyme, succinate semialdehyde dehydrogenase, were shown to possess different cofactor requirement, for either NAD+, NADP+, or NAD(P)+. The action of glutamate decarboxylase, γ-aminobutyrate aminotransferase and succinate semialdehyde dehydrogenase, combined, defines a short pathway known as the "GABA shunt", since it can channel glutamate into the TCA cycle I (prokaryotic), bypassing two steps of that cycle. While there is no evidence for a special role for GABA in bacteria, the capabillity to degrade it exists in many strains. GABA is present in the environment as a product of plant and animal tissue decay, and many bacteria can synthesize GABA as an intermediate in the degradation of putrescine (see putrescine degradation). The first indication for a bacterial pathway for GABA degradation was found in Pseudomonas fluorescens [PMID 13654294, 13654295]. While some organisms, like Pseudomonas fluorescens, can grow on GABA as the sole carbon and nitrogen source, others, such as Bacillus subtilis, can grow on it only as a nitrogen source [PMID 8951816, 12123465]. About This Pathway This variant of the pathway includes a 2-oxoglutarate-dependent 4-aminobutyrate transaminase and an NAD+-dependent dehydrogenase. This combination of enzymes has been documented in bacteria and animals and in some plants. The transaminase found in animals and bacteria utilizes 2-oxoglutarate (e.g. in mammalian brain [PMID 13044808]). While this form of enzyme appears to be a minor form in plants, studies of ripening tomatoes have shown that in this plant 2-oxoglutarate-dependent activity is significantly higher (4200 times) than pyruvate-dependent activity [PMID 18713763]. Regarding the hydrogenase, NAD-specific variant have been studied from many bacteria, fungi, plants and animals [PMID 6995433, 18713763, 3190233].
